# MYB56 targets

Organism: Arabidopsis thaliana
Source: PlantRegMap
Method: promoter scan with the factor's binding motif, no further support

Genes with the motif in their promoter (113):
TET17, HOL2, AT5G13520, AT4G03830, AT1G14270, AT5G65900, AT4G23515, AT1G20540, AT3G10090, AT2G17695, AT2G28540, ATCRT1, RGL1, MPK2, AT1G69350, CYP88A3, PUM7, DREB1A, AT1G22480, TRM8, SWEET16, AT3G11370, AT2G40650, AGD8, AT5G40630,
AT5G04690, AT1G66090, AT1G80440, MYB3, AT2G40660, AT2G40420, AT3G09505, AT1G24256, AT1G59570, AT5G08250, JAZ10, AT4G19630, LOS1, AT5G22050, AT4G39600, AT3G62560, PDIL2-3, AT5G53740, CDS5, AT5G40490, AT1G78910, AT5G22530, AT1G76910, MEE9, PHL1,
AT5G52430, NAK, EMB2219, AT1G78470, AT1G75370, OFP12, AT2G31940, AT5G42655, AT3G27970, AT3G46960, AT2G42320, AT5G64540, AT1G61660, AT2G01300, AT3G43590, AT3G06130, PGIP2, AT2G32905, EXPA24, AT5G64395, AT5G57500, AT3G42140, AT1G78930, AT5G05210, GolS10,
ARF1, AT5G07770, AT4G13790, AT1G04880, AT1G76994, AT3G15860, BSK3, AT1G77885, MKK6, ABCB9, PSK1, AT5G64400, AT3G26750, AT1G56690, AT4G23000, NRPD2B, CPSF160, TRM18, AT3G52800, AT2G36560, AT2G37990, AT2G01310, PKS2, PIP1;5, AT1G06980,
DEG10, NAGS1, AT4G02480, NAC024, AT3G49370, OPT1, IDD2, AT3G06778, AT5G64541, AT5G66607, AT3G61962, AT3G29796, AT5G24620

Transcription factor gene: AT5G17800
Family: MYB
Product: myb domain protein 56
